Penicillin and cephalosporin biosynthesis in Micromonospora sp. (strain L5)
Subsystem of Path2Models BMID000000140699, a genome-scale metabolic model of Micromonospora sp. (strain L5). It holds 6 reactions and 14 genes.
The model assigns no subsystems; reactions are grouped by the KEGG pathway of their KEGG reaction, so a group may be only a fragment of its pathway. Arrows are two-way because the pipeline did not curate directions.

1. cephalosporin C:oxygen oxidoreductase (deaminating) (MNXR10221_i), EC 1.4.3.3
   NH4(+) + hydrogen peroxide + (7R)-7-(5-carboxy-5-oxopentanamido)cephalosporanate(2-) <-> cephalosporin C(1-) + H2O + dioxygen  (intracellular)
   Genes: ML5_2110 or ML5_2125

2. Cephalosporin-C acetylhdrolase (MNXR6503_i), EC 3.1.1.41
   H(+) + deacetylcephalosporin C(1-) + acetate <-> cephalosporin C(1-) + H2O  (intracellular)
   Genes: ML5_4502 or ML5_5002 or ML5_5716 or MetaCyc_GHVN_4559_MONOMER or MetaCyc_GHVN_5059_MONOMER or MetaCyc_GHVN_5775_MONOMER

3. Penicillin amidohydrolase (MNXR56509_i), EC 3.5.1.11
   H2O + penicillin <-> 6-aminopenicillanic acid zwitterion + fatty acid anion  (intracellular)
   Genes: ML5_5795

4. Penicillin hydrolase (MNXR60099_i), EC 3.5.2.6
   H2O + penicillin <-> penicilloic acid  (intracellular)
   Genes: ML5_1361 or ML5_3941 or ML5_5538

5. R05230 (MNXR15969_i), EC 2.1.3.7
   deacetylcephalosporin C(1-) + carbamoyl phosphate(2-) <-> O-carbamoyl-deacetylcephalosporin C + phosphate  (intracellular)
   Genes: ML5_4153

6. R04147 (MNXR15573_i), EC 5.1.1.17
   isopenicillin N(1-) <-> penicillin N(1-)  (intracellular)
   Genes: ML5_1645